Organism: Coccomyxa subellipsoidea C-169
Source: CsubellipsoideaCyc 1.0 (computationally predicted pathway/genome database)

Steps:
1. L-glutamate + ATP => γ-L-glutamyl 5-phosphate + ADP (EC 2.7.2.11)
   enzyme: glutamate 5-kinase, encoded by 65318, 37765; evidence: computational
2. γ-L-glutamyl 5-phosphate + NADPH + H+ => L-glutamate-5-semialdehyde + phosphate + NADP+ (EC 1.2.1.41)
   enzyme: glutamate-5-semialdehyde dehydrogenase, encoded by 37765; evidence: computational
3. L-glutamate-5-semialdehyde <=> H+ + H2O + (S)-1-pyrroline-5-carboxylate (spontaneous)
   part of the overall reaction (S)-1-pyrroline-5-carboxylate + NAD+ + 2 H2O => H+ + L-glutamate + NADH
   enzyme: 1-pyrroline-5-carboxylate dehydrogenase, encoded by 54900; evidence: computational
4. (S)-1-pyrroline-5-carboxylate + NAD(P)H + 2 H+ => L-proline + NAD(P)+ (EC 1.5.1.2)
   enzyme: pyrroline-5-carboxylate reductase, encoded by 27071, 39652; evidence: computational

Genes (5): 65318, 37765, 54900, 27071, 39652

The pathway described above is: L-proline biosynthesis I

Identifier: PROSYN-PWY
Pathway class: L-proline Biosynthesis
Linked pathways: L-glutamate -> L-glutamate Biosynthesis
Evidence: computational

Summary:
Supporting evidence for this pathway in Coccomyxa subellipsoidea C-169: Enzyme(s) that catalyzes one or more of the key reactions in this pathway were predicted in Coccomyxa subellipsoidea C-169. 

Summary from MetaCyc:

This universal pathway is found in organisms ranging from bacteria to Homo sapiens, although the input to the pathway, L-glutamate, is formed by different means in different organisms. For example, in mammals, L-glutamate is formed in the mitochondrial matrix by an NAD(P)+-dependent glutamate dehydrogenase (EC 1.4.1.3) and transported to the cytoplasm, where the rest of the reactions occur, while in bacteria glutamate is formed by a NADP+-dependent enzyme (EC 1.4.1.4).

The first two enzymes, glutamate 5-kinase and glutamate-5-semialdehyde dehydrogenase, catalyze the formation of L-glutamate-5-semialdehyde, which rearranges spontaneously to form (S)-1-pyrroline-5-carboxylate. This compound is then converted to L-proline in a single step, catalyzed by pyrroline-5-carboxylate reductase.
